Protein translocation > endoplasmic reticulum > GET post-translational insertion system > GET4-GET5 scaffold subcomplex > component SGT2
Tripterygium wilfordii, MapMan bin assignment (PLAZA 5.0)

Identifier: 23.3.2.3.2
Parent bin: Protein translocation > endoplasmic reticulum > GET post-translational insertion system > GET4-GET5 scaffold subcomplex

Genes assigned to this bin (1):
- TWI56G1135
